Neomycin, kanamycin and gentamicin biosynthesis - Crotalus tigris (Tiger rattlesnake)
KEGG pathway ctig00524
Organism: Crotalus tigris (Tiger rattlesnake) (Eukaryotes > Animals > Reptiles > Squamata)
Genes are placed on KEGG's reference pathway by orthology. The organism may not use every step.
Class: Metabolism > Biosynthesis of other secondary metabolites

Reactions:
  D-Glucose => D-Glucose 6-phosphate. ATP + D-Glucose <=> ADP + D-Glucose 6-phosphate (R00299, EC 2.7.1.1, 2.7.1.2). Catalysed by hexokinase: 120299364, HKDC1 (120306165), 120306167, HK3 (120314078); glucokinase: GCK (120313940).
